Organism: Homo sapiens
Evidence: text mining, prediction, high-throughput screens or automatic expansion of pathway diagrams; not curated as such by hand

Text-mined or predicted regulation:
Transcription factors without a cited paper, each regulates transcription of [this gene product]: CTCF, E2F4, ESR1, ETS1, FOS, HNF4A, SOX2, STAT1 [PAZAR, DoRothEA confidence D]; TFAP2C [HOCOMOCO, PAZAR, DoRothEA confidence C]

Target: HYLS1
Identifier: Q96M11
Protein name: Centriolar and ciliogenesis-associated protein HYLS1